Protein lipoylation via endogenous pathway in Necator americanus

Class: Protein modification. Proteins placed by automatic annotation (unreviewed entries).

Sub-pathway: protein N(6)-(lipoyl)lysine from octanoyl-[acyl-carrier-protein]
Step 2 of 2: lipoyl synthase (EC 2.8.1.8). Genes: NECAME_05721 (W2U0W4)
  [[Fe-S] cluster scaffold protein carrying a second [4Fe-4S](2+) cluster] + N(6)-octanoyl-L-lysyl-[protein] + 2 oxidized [2Fe-2S]-[ferredoxin] + 2 S-adenosyl-L-methionine + 4 H(+) = [[Fe-S] cluster scaffold protein] + N(6)-[(R)-dihydrolipoyl]-L-lysyl-[protein] + 4 Fe(3+) + 2 hydrogen sulfide + 2 5'-deoxyadenosine + 2 L-methionine + 2 reduced [2Fe-2S]-[ferredoxin] [RHEA:16585]

Not placed at a step:
Other members. Genes: NECAME_04626 (W2SPH0)
